(S)-allantoin degradation in Nonomuraea turkmeniaca

Class: Nitrogen metabolism. Proteins placed by automatic annotation (unreviewed entries).

Sub-pathway: (S)-ureidoglycolate from allantoate (aminidohydrolase route)
Step 1 of 1: allantoicase (EC 3.5.3.4). Genes: alc (ETD86_42360, A0A5S4F1D3)
  allantoate + H2O = (S)-ureidoglycolate + urea [RHEA:11016]
